Organism: Pseudoalteromonas byunsanensis. Proteins placed by automatic annotation (unreviewed entries).

Sub-pathway: 2-amino-4-hydroxy-6-hydroxymethyl-7,8-dihydropteridine diphosphate from 7,8-dihydroneopterin triphosphate
Step 3 of 4: dihydroneopterin aldolase (EC 4.1.2.25); 7,8-dihydroneopterin epimerase (EC 5.1.99.8). Genes: BIW53_10060 (A0A1S1N6C8)
  7,8-dihydroneopterin = 6-hydroxymethyl-7,8-dihydropterin + glycolaldehyde [RHEA:10540]
  7,8-dihydroneopterin = 7,8-dihydromonapterin [RHEA:45328]

Sub-pathway: 7,8-dihydrofolate from 2-amino-4-hydroxy-6-hydroxymethyl-7,8-dihydropteridine diphosphate and 4-aminobenzoate
Step 1 of 2: dihydropteroate synthase (EC 2.5.1.15). Genes: BIW53_08505 (A0A1S1NBG1)
  (7,8-dihydropterin-6-yl)methyl diphosphate + 4-aminobenzoate = 7,8-dihydropteroate + diphosphate [RHEA:19949]
Step 2 of 2: tetrahydrofolate synthase (EC 6.3.2.17); dihydrofolate synthase (EC 6.3.2.12). Genes: BIW53_12920 (A0A1S1N638)
  (6S)-5,6,7,8-tetrahydrofolyl-(gamma-L-Glu)(n) + L-glutamate + ATP = (6S)-5,6,7,8-tetrahydrofolyl-(gamma-L-Glu)(n+1) + ADP + phosphate + H(+) [RHEA:10580]
  7,8-dihydropteroate + L-glutamate + ATP = 7,8-dihydrofolate + ADP + phosphate + H(+) [RHEA:23584]
  (6R)-5,10-methylenetetrahydrofolyl-(gamma-L-Glu)(n) + L-glutamate + ATP = (6R)-5,10-methylenetetrahydrofolyl-(gamma-L-Glu)(n+1) + ADP + phosphate + H(+) [RHEA:51912]
  10-formyltetrahydrofolyl-(gamma-L-Glu)(n) + L-glutamate + ATP = 10-formyltetrahydrofolyl-(gamma-L-Glu)(n+1) + ADP + phosphate + H(+) [RHEA:51904]

Sub-pathway: 5,6,7,8-tetrahydrofolate from 7,8-dihydrofolate
Step 1 of 1: dihydrofolate reductase (EC 1.5.1.3). Genes: BIW53_17715 (A0A1S1MZ49)
  (6S)-5,6,7,8-tetrahydrofolate + NADP(+) = 7,8-dihydrofolate + NADPH + H(+) [RHEA:15009]

Not placed at a step:
Other members. Genes: BIW53_18385 (A0A1S1MZG9), BIW53_10055 (A0A1S1N7B9)

Pathway: tetrahydrofolate biosynthesis (cofactor biosynthesis) in Pseudoalteromonas byunsanensis.
